Organism: Glycine max
Source: MapMan bin assignment (PLAZA 5.0)

Genes assigned to this bin (4):
- LOC100794727 (monogalactosyldiacylglycerol synthase 2, chloroplastic)
- LOC100804814 (probable monogalactosyldiacylglycerol synthase, chloroplastic)
- LOC100806325 (monogalactosyldiacylglycerol synthase 2, chloroplastic)
- MGD1 (monogalactosyldiacylglycerol synthase 1)

MapMan bin: Lipid metabolism > galactolipid and sulfolipid biosynthesis > monogalactosyldiacylglycerol synthase (MGD)
Identifier: 5.3.2
Parent bin: Lipid metabolism > galactolipid and sulfolipid biosynthesis
